UDP-N-acetyl-alpha-D-glucosamine biosynthesis in Devosia marina

Class: Nucleotide-sugar biosynthesis. Proteins placed by automatic annotation (unreviewed entries).

Sub-pathway: UDP-N-acetyl-alpha-D-glucosamine from N-acetyl-alpha-D-glucosamine 1-phosphate
Step 1 of 1: UDP-N-acetylglucosamine diphosphorylase (EC 2.7.7.23); glucosamine-1-phosphate N-acetyltransferase (EC 2.3.1.157). Genes: glmU (GO014_04445, A0A7X3K2C0)
  N-acetyl-alpha-D-glucosamine 1-phosphate + UTP + H(+) = UDP-N-acetyl-alpha-D-glucosamine + diphosphate [RHEA:13509]
  alpha-D-glucosamine 1-phosphate + acetyl-CoA = N-acetyl-alpha-D-glucosamine 1-phosphate + CoA + H(+) [RHEA:13725]
